Organism: Planococcus glaciei. Proteins placed by automatic annotation (unreviewed entries).

Sub-pathway: XMP from xanthine
Step 1 of 1: xanthine phosphoribosyltransferase (EC 2.4.2.22). Genes: xpt (HF394_08610, A0A7H8Q9D3)
  XMP + diphosphate = xanthine + 5-phospho-alpha-D-ribose 1-diphosphate [RHEA:10800]

Pathway: XMP biosynthesis via salvage pathway (purine metabolism) in Planococcus glaciei.
